Organism: Vaccinium macrocarpon
Source: MapMan bin assignment (PLAZA 5.0)

Choline monooxygenase (1):
vmacro20800

MapMan bin: Secondary metabolism > betaines > glycinebetaine biosynthesis
Identifier: 9.3.1
Parent bin: Secondary metabolism > betaines
Child terms with annotated genes: Secondary metabolism > betaines > glycinebetaine biosynthesis > choline monooxygenase (1)
